Steroid degradation - Cellulophaga omnivescoria
KEGG pathway comn00984
Organism: Cellulophaga omnivescoria (Prokaryotes > Bacteria > Bacteroidota > Cellulophaga)
Genes are placed on KEGG's reference pathway by orthology. The organism may not use every step.
Only part of this genome's gene assignments is listed here.
Class: Metabolism > Xenobiotics biodegradation and metabolism

Reactions:
* 3-[(3aS,4S,5R,7aS)-5-Hydroxy-7a-methyl-1-oxooctahydro-1H-inden-4-yl]-3-oxopropanoyl-CoA => Acetyl-CoA + (3aS,4S,5R,7aS)-5-Hydroxy-7a-methyl-1-oxooctahydro-1H-indene-4-carboxyl-CoA. 3-[(3aS,4S,5R,7aS)-5-Hydroxy-7a-methyl-1-oxooctahydro-1H-inden-4-yl]-3-oxopropanoyl-CoA + CoA <=> (3aS,4S,5R,7aS)-5-Hydroxy-7a-methyl-1-oxooctahydro-1H-indene-4-carboxyl-CoA + Acetyl-CoA (R13479, EC 2.3.1.16). Catalysed by acetyl-CoA acyltransferase: PBN93_12745.
* 9-Carboxy-6-methyl-3,7-dioxononanoyl-CoA => Acetyl-CoA + 7-Carboxy-4-methyl-5-oxoheptanoyl-CoA. 9-Carboxy-6-methyl-3,7-dioxononanoyl-CoA + CoA <=> 7-Carboxy-4-methyl-5-oxoheptanoyl-CoA + Acetyl-CoA (R13483, EC 2.3.1.16). Catalysed by acetyl-CoA acyltransferase: PBN93_12745.
* 3,24-Dioxocholest-4-en-26-oyl-CoA => Propanoyl-CoA + 3-Oxochol-4-en-24-oyl-CoA. 3,24-Dioxocholest-4-en-26-oyl-CoA + CoA <=> 3-Oxochol-4-en-24-oyl-CoA + Propanoyl-CoA (R13467, EC 2.3.1.16). Catalysed by acetyl-CoA acyltransferase: PBN93_12745.
* 3,22-Dioxochol-4-en-24-oyl-CoA => Acetyl-CoA + 3-Oxopregnene-20-carboxyl-CoA. 3,22-Dioxochol-4-en-24-oyl-CoA + CoA <=> 3-Oxopregnene-20-carboxyl-CoA + Acetyl-CoA (R13471, EC 2.3.1.16). Catalysed by acetyl-CoA acyltransferase: PBN93_12745.
